Pimeloyl-CoA biosynthesis in Desulfurobacterium atlanticum

Class: Metabolic intermediate metabolism. Proteins placed by automatic annotation (unreviewed entries).

Sub-pathway: pimeloyl-CoA from pimelate
Step 1 of 1: 6-carboxyhexanoate--CoA ligase (EC 6.2.1.14). Genes: SAMN06265340_105115 (A0A238YYT0)
  heptanedioate + ATP + CoA = 6-carboxyhexanoyl-CoA + AMP + diphosphate [RHEA:14781]
